One subsystem of EMBL GEMs Planktotalea frisia SH6 1, a genome-scale metabolic model of Planktotalea frisia SH6 1: 32 reactions and 25 genes.
The model file names no subsystems; reactions are grouped by the subsystem or pathway that their identifiers have in BiGG, VMH, KEGG or MetaCyc, so a group may be only a fragment of its pathway.

1. Calcium / sodium antiporter (1:1)
   Calcium [cytosol] + Sodium [periplasm] <=> Sodium [cytosol] + Calcium [periplasm]
   Genes: PFRI_RS17100 [WP_072631919_1]

2. Chloride transport out via proton antiport (2:1) (periplasm)
   H+ [cytosol] + 2 Chloride [periplasm] => 2 Chloride [cytosol] + H+ [periplasm]

3. Cobalt (Co+2) transport out via proton antiport (periplasm)
   Co2+ [cytosol] + H+ [periplasm] => H+ [cytosol] + Co2+ [periplasm]
   Genes: PFRI_RS05395 [WP_072629712_1] or PFRI_RS05415 [WP_072629714_1]

4. Cuprous Oxidase (Cu+1), EC 1.16.3
   4 Cu+ + 4 H+ + O2 => 4 Cu2+ + 2 H2O  (periplasm)
   Genes: PFRI_RS06020 [WP_072629810_1] or PFRI_RS06130 [WP_072629822_1]

5. Copper transport in via permease (no H+)
   Cu2+ [periplasm] => Cu2+ [cytosol]

6. Copper (Cu+2) ABC transporter (periplasm), EC 3.6.3.4
   ATP [cytosol] + Cu2+ [cytosol] + H2O [cytosol] => ADP [cytosol] + H+ [cytosol] + Phosphate [cytosol] + Cu2+ [periplasm]
   Genes: PFRI_RS06000 [WP_072629806_1]

7. FMNH2-dependent monooxygenase, EC 1.14.14.5
   Reduced FMN + Isethionic acid + O2 => FMN + Glycolaldehyde + H+ + H2O + Sulfite  (cytosol)
   Genes: PFRI_RS00865 [WP_072628883_1]

8. FMNH2-dependent monooxygenase (methanesulfonate), EC 1.14.14.5
   Reduced FMN + Methanesulfonate + O2 => Formaldehyde + FMN + H+ + H2O + Sulfite  (cytosol)
   Genes: PFRI_RS00865 [WP_072628883_1]

9. FMNH2-dependent monooxygenase (ethanesulfonate)
   Ethanesulfonate + Reduced FMN + O2 => Acetaldehyde + FMN + H+ + H2O + Sulfite  (cytosol)
   Genes: PFRI_RS00865 [WP_072628883_1]

10. FMNH2-dependent monooxygenase (butanesulfonate), EC 1.14.14.5
   Butanesulfonate + Reduced FMN + O2 => Butanal + FMN + H+ + H2O + Sulfite  (cytosol)
   Genes: PFRI_RS00865 [WP_072628883_1]

11. FMNH2-dependent monooxygenase (sulfoacetate)
   Reduced FMN + O2 + Sulfoacetate => FMN + Glyoxylate + H+ + H2O + Sulfite  (cytosol)
   Genes: PFRI_RS00865 [WP_072628883_1]

12. Fe-enterobactin transport via ABC system (periplasm), EC 3.6.3.34
   ATP [cytosol] + H2O [cytosol] + Fe-enterobactin [periplasm] => ADP [cytosol] + Fe-enterobactin [cytosol] + H+ [cytosol] + Phosphate [cytosol]

13. Fe-enterobactin reduction (Fe(III)-unloading)
   FADH2 + 2 Fe-enterobactin => 2 Enterochelin + FAD + 2 Fe2+ + 2 H+  (cytosol)

14. Glycosyl transferase
   Enterochelin + UDPglucose => H+ + UDP + Enterobactin monoglycosylated  (cytosol)

15. Glycosyl transferase
   UDPglucose + Enterobactin monoglycosylated => H+ + UDP + Salmochelin-S4  (cytosol)

16. Ferroxidase, EC 1.16.3.1
   4 Fe2+ + 4 H+ + O2 => 4 Fe3+ + 2 H2O  (periplasm)
   Genes: PFRI_RS06020 [WP_072629810_1] or PFRI_RS06130 [WP_072629822_1]

17. Iron (III) transport via ABC system (periplasm to cytoplasm), EC 3.6.3.30
   ATP [cytosol] + H2O [cytosol] + Fe3+ [periplasm] => ADP [cytosol] + Fe3+ [cytosol] + H+ [cytosol] + Phosphate [cytosol]
   Genes: PFRI_RS01865 [WP_072629068_1] and PFRI_RS12315 [WP_072631009_1] and PFRI_RS14055 [WP_072631330_1]

18. Magnesium (Mg+2) transport in/out via proton antiport (periplasm)
   2 H+ [cytosol] + Magnesium [periplasm] <=> Magnesium [cytosol] + 2 H+ [periplasm]

19. Manganese (Mn+2) transport out via proton antiport (periplasm)
   Mn2+ [cytosol] + H+ [periplasm] => H+ [cytosol] + Mn2+ [periplasm]
   Genes: PFRI_RS05395 [WP_072629712_1] or PFRI_RS05415 [WP_072629714_1]

20. Molybdate transport via ABC system (periplasm), EC 3.6.3.29
   ATP [cytosol] + H2O [cytosol] + Molybdate [periplasm] => ADP [cytosol] + H+ [cytosol] + Molybdate [cytosol] + Phosphate [cytosol]
   Genes: modC [WP_072631621_1] and modB [WP_072631622_1] and modA [WP_084649724_1]

21. Sodium transport out via proton antiport (cytoplasm to periplasm)
   Sodium [cytosol] + H+ [periplasm] => H+ [cytosol] + Sodium [periplasm]
   Genes: WP_072629598.1 or PFRI_RS12900 [WP_072631117_1]

22. Ammonia reversible transport (periplasm)
   Ammonium [periplasm] <=> Ammonium [cytosol]
   Genes: PFRI_RS15905 [WP_072631690_1] (can also be spontaneous)

23. Nickle (Ni+2) transport out via proton antiport (periplasm)
   Nickel [cytosol] + H+ [periplasm] => H+ [cytosol] + Nickel [periplasm]
   Genes: PFRI_RS05395 [WP_072629712_1] or PFRI_RS05415 [WP_072629714_1]

24. O2 transport via diffusion (periplasm)
   O2 [periplasm] <=> O2 [cytosol]
   Genes: none (spontaneous)

25. Salmochelin S4 transport secretion periplasm
   H+ [periplasm] + Salmochelin-S4 [periplasm] => H+ [cytosol] + Salmochelin-S4 [extracellular space]

26. Sulfate transport via ABC system (periplasm), EC 3.6.3.25
   ATP [cytosol] + H2O [cytosol] + Sulfate [periplasm] => ADP [cytosol] + H+ [cytosol] + Phosphate [cytosol] + Sulfate [cytosol]
   Genes: modC [WP_072631621_1] and modB [WP_072631622_1] and modA [WP_084649724_1]

27. Cadmium (Cd+2) transport out via proton antiport (periplasm)
   Cadmium [cytosol] + H+ [periplasm] => H+ [cytosol] + Cadmium [periplasm]
   Genes: PFRI_RS05395 [WP_072629712_1] or PFRI_RS05415 [WP_072629714_1]

28. Cadmium (+2) transport in via permease (no H+)
   Cadmium [periplasm] => Cadmium [cytosol]

29. Potassium transport in via proton symport (periplasm)
   H+ [periplasm] + Potassium [periplasm] => H+ [cytosol] + Potassium [cytosol]
   Genes: trkA [WP_072631696_1] or (PFRI_RS06935 [WP_072629978_1] and trkA [WP_072631696_1])

30. Potassium transport out via proton antiport (periplasm)
   Potassium [cytosol] + H+ [periplasm] => H+ [cytosol] + Potassium [periplasm]
   Genes: WP_072629598.1 or PFRI_RS11410 [WP_072630833_1] or PFRI_RS12900 [WP_072631117_1]

31. Zinc (Zn+2) transport out via proton antiport (periplasm)
   Zinc [cytosol] + H+ [periplasm] => H+ [cytosol] + Zinc [periplasm]
   Genes: PFRI_RS05395 [WP_072629712_1] or PFRI_RS05415 [WP_072629714_1]

32. Zinc (Zn+2) transport via ABC system (periplasm), EC 3.6.3.5
   ATP [cytosol] + H2O [cytosol] + Zinc [periplasm] => ADP [cytosol] + H+ [cytosol] + Phosphate [cytosol] + Zinc [cytosol]
   Genes: (PFRI_RS09435 [WP_072630450_1] and PFRI_RS09440 [WP_072630451_1] and WP_072632061.1) or (PFRI_RS09435 [WP_072630450_1] and PFRI_RS19030 [WP_072632282_1] and PFRI_RS19040 [WP_072632284_1]) or (PFRI_RS19025 [WP_072632281_1] and PFRI_RS19030 [WP_072632282_1] and PFRI_RS19040 [WP_072632284_1])

Genes: PFRI_RS17100, PFRI_RS05395, PFRI_RS05415, PFRI_RS06020, PFRI_RS06130, PFRI_RS06000, PFRI_RS00865, PFRI_RS01865, PFRI_RS12315, PFRI_RS14055, trkA, PFRI_RS06935, WP_072629598.1, PFRI_RS11410, PFRI_RS12900, modC, modB, modA, PFRI_RS15905, PFRI_RS09435, PFRI_RS09440, WP_072632061.1, PFRI_RS19030, PFRI_RS19040, PFRI_RS19025

Subsystem: Inorganic Ion Transport and Metabolism